Organism: Pseudomonas helleri. Proteins placed by automatic annotation (unreviewed entries).

Member: tRNA (guanine(46)-N(7))-methyltransferase (EC 2.1.1.33). Genes: trmB (GHO30_17215, A0A6A7ZCM3)
  guanosine(46) in tRNA + S-adenosyl-L-methionine = N(7)-methylguanosine(46) in tRNA + S-adenosyl-L-homocysteine [RHEA:42708]

Pathway: N(7)-methylguanine-tRNA biosynthesis (trna modification) in Pseudomonas helleri.
